A KEGG organism pathway
Organism: Auritidibacter sp. NML130574 (Prokaryotes > Bacteria > Actinomycetota > Auritidibacter)
The steps and any description are KEGG's general ones. This genome's genes are matched to them by orthology.
Only part of this genome's gene assignments is listed here.

[Interactions and regulation (reference wiring, genes placed by orthology)]
* Orthophosphate is linked to DCC27_007275 [senX3] (relation type not given).
* DCC27_000780 [desK]/DCC27_008240 [desK]/DCC27_010015 [desK] activates DCC27_000775 [desR] by phosphorylation.

[Genes]
* DCC27_004440: cytochrome ubiquinol oxidase subunit I [K00425; EC 7.1.1.7]
* cydB (DCC27_004435): cytochrome d ubiquinol oxidase subunit II [K00426; EC 7.1.1.7]
* DCC27_003555: acetyl-CoA C-acetyltransferase [K00626; EC 2.3.1.9]
* DCC27_004955: acetyl-CoA C-acetyltransferase [K00626; EC 2.3.1.9]
* DCC27_008390: acetyl-CoA C-acetyltransferase [K00626; EC 2.3.1.9]
* DCC27_008860: acetyl-CoA C-acyltransferase [K00626; EC 2.3.1.9]
* DCC27_010360: LPXTG cell wall anchor domain-containing protein [K01077; EC 3.1.3.1]
* glsA (DCC27_006930): glutaminase A [K01425; EC 3.5.1.2]
* DCC27_004990: CoA ester lyase [K01644; EC 4.1.3.34]
* DCC27_011070: CoA ester lyase [K01644; EC 4.1.3.34]
* DCC27_002115: UDP-N-acetylglucosamine 2-epimerase (non-hydrolyzing) [K01791; EC 5.1.3.14]
* glnA (DCC27_004530): type I glutamate--ammonia ligase [K01915; EC 6.3.1.2]
* glnA (DCC27_004545): type I glutamate--ammonia ligase [K01915; EC 6.3.1.2]
* DCC27_003385: heme A synthase [K02259; EC 1.17.99.9]
* DCC27_001410: CpaF family protein [K02283; EC 7.4.2.8]
* DCC27_011865: type II/IV secretion system protein E [K02283; EC 7.4.2.8]
* dnaA (DCC27_009500): chromosomal replication initiator protein [K02313]
* DCC27_002080: UDP-N-acetyl-D-mannosamine dehydrogenase [K02472; EC 1.1.1.336]
* DCC27_000515: D-alanyl-D-alanine carboxypeptidase family protein [K07260; EC 3.4.17.14]
* DCC27_001305: sensor histidine kinase [K07654; EC 2.7.13.3]
* DCC27_000775: DNA-binding response regulator [K07693]
* DCC27_007275: two-component sensor histidine kinase [K07768; EC 2.7.13.3]
* DCC27_000780: hypothetical protein [K07778; EC 2.7.13.3]
* DCC27_008240: sensor histidine kinase [K07778; EC 2.7.13.3]
* DCC27_010015: hypothetical protein [K07778; EC 2.7.13.3]
* DCC27_009835: metal ABC transporter ATP-binding protein [K11603; EC 7.2.2.5]
* DCC27_010090: sensor histidine kinase [K18351; EC 2.7.13.3]
* DCC27_008605: low molecular weight phosphotyrosine protein phosphatase [K25307; EC 3.1.3.48]

The pathway described above: Two-component system - Auritidibacter sp. NML130574
KEGG pathway aul02020
Class: Environmental Information Processing > Signal transduction
